# Cell wall organisation > cellulose > cellulose synthase complex (CSC) > CSC trafficking > regulatory protein (SHOU4)

Organism: Durio zibethinus
Source: MapMan bin assignment (PLAZA 5.0)

Genes assigned to this bin (3):
- Duzib235G1187
- Duzib235G0131
- Duzib235G1207

Identifier: 21.1.1.3.1
Parent bin: Cell wall organisation > cellulose > cellulose synthase complex (CSC) > CSC trafficking
